A KEGG organism pathway
Organism: Serratia sarumanii (Prokaryotes > Bacteria > Enterobacteria > Serratia)
The steps and any description are KEGG's general ones. This genome's genes are matched to them by orthology.
Only part of this genome's gene assignments is listed here.

[Interactions and regulation (reference wiring, genes placed by orthology)]
- Key: -> activation, -| inhibition, => induced expression, =| repressed expression, --- binding, -+- dissociation, ..> indirect effect, -/- lost interaction, ... state change.
- ptsI -> ptsH (phosphorylation)
- ptsH -> the complex of crr + ptsG; nagE; the complex of malX/SSARUM_001625 [malX] + crr; SSARUM_003642 [scrA]/SSARUM_004068 [scrA]; bglF; the complex of ascF + crr; the complex of treB + crr; crr; the complex of chbC + SSARUM_000762 [celA] + SSARUM_004451 [celC]; SSARUM_000031 [mtlA]; manX; the complex of agaV + agaW + agaF; agaF; the complex of SSARUM_003549 [srlE] + srlB; the complex of ulaC/SSARUM_003298 [ulaC] + ulaB/SSARUM_003297 [ulaB] (phosphorylation)
- The complex of crr + ptsG is linked to D-Glucose 6-phosphate (relation type not given)
- manX is linked to D-Mannose 6-phosphate (relation type not given)
- nagE is linked to N-Acetyl-D-glucosamine 6-phosphate (relation type not given)
- The complex of malX/SSARUM_001625 [malX] + crr is linked to Maltose 6'-phosphate/D-Glucose 6-phosphate (relation type not given)
- bglF is linked to Arbutin 6-phosphate/Salicin 6-phosphate (relation type not given)
- SSARUM_003642 [scrA]/SSARUM_004068 [scrA] is linked to Sucrose 6-phosphate (relation type not given)
- The complex of ascF + crr is linked to Arbutin 6-phosphate/Salicin 6-phosphate/6-Phospho-beta-D-glucosyl-(1,4)-D-glucose (relation type not given)
- agaF is linked to D-Galactosamine 6-phosphate (relation type not given)
- The complex of agaV + agaW + agaF is linked to N-Acetyl-D-galactosamine 6-phosphate (relation type not given)
- crr is linked to N-Acetylmuramic acid 6-phosphate (relation type not given)
- The complex of treB + crr is linked to alpha,alpha'-Trehalose 6-phosphate (relation type not given)
- The complex of SSARUM_003549 [srlE] + srlB is linked to Sorbitol 6-phosphate (relation type not given)
- SSARUM_000031 [mtlA] is linked to D-Mannitol 1-phosphate (relation type not given)
- The complex of ulaC/SSARUM_003298 [ulaC] + ulaB/SSARUM_003297 [ulaB] is linked to L-Ascorbate 6-phosphate (relation type not given)
- The complex of chbC + SSARUM_000762 [celA] + SSARUM_004451 [celC] is linked to N,N'-Diacetylchitobiose 6'-phosphate/6-Phospho-beta-D-glucosyl-(1,4)-D-glucose (relation type not given)
- ptsI -> fruB/ptsH (phosphorylation)
- fruB/ptsH -> fruA (phosphorylation)
- D-Glucose is linked to the complex of crr + ptsG (relation type not given)
- D-Mannose is linked to manX (relation type not given)
- fruK is linked to beta-D-Fructose 1,6-bisphosphate (relation type not given)
- N-Acetyl-D-glucosamine is linked to nagE (relation type not given)
- Maltose/D-Glucose is linked to the complex of malX/SSARUM_001625 [malX] + crr (relation type not given)
- ptsP -> npr (phosphorylation)
- npr -> ptsN (phosphorylation)
- Sucrose is linked to SSARUM_003642 [scrA]/SSARUM_004068 [scrA] (relation type not given)
- Arbutin/Salicin is linked to bglF (relation type not given)
- Arbutin/Salicin/Cellobiose is linked to the complex of ascF + crr (relation type not given)
- N-Acetyl-D-galactosamine is linked to the complex of agaV + agaW + agaF (relation type not given)
- D-Galactosamine is linked to agaF (relation type not given)
- Nitrogen is linked to ptsN (relation type not given)
- alpha,alpha-Trehalose is linked to the complex of treB + crr (relation type not given)
- N-Acetylmuramate is linked to crr (relation type not given)
- D-Sorbitol is linked to the complex of SSARUM_003549 [srlE] + srlB (relation type not given)
- Mannitol is linked to SSARUM_000031 [mtlA] (relation type not given)
- Ascorbate is linked to the complex of ulaC/SSARUM_003298 [ulaC] + ulaB/SSARUM_003297 [ulaB] (relation type not given)
- Cellobiose/Chitobiose is linked to the complex of chbC + SSARUM_000762 [celA] + SSARUM_004451 [celC] (relation type not given)

[Genes]
- fruK (SSARUM_003193): (GenBank) 1-phosphofructokinase [K00882; EC 2.7.1.56]
- agaF (SSARUM_003829): N-acetylgalactosamine PTS system EIIA component [K02744; EC 2.7.1.-]
- agaV (SSARUM_003832): N-acetylgalactosamine PTS system EIIB component [K02745; EC 2.7.1.-]
- agaW (SSARUM_003831): N-acetylgalactosamine PTS system EIIC component [K02746]
- SSARUM_001943: PTS transporter subunit EIIC [K02750; EC 2.7.1.208, 2.7.1.-]
- ascF (SSARUM_000480): beta-glucoside (arbutin/salicin/cellobiose) PTS system EIICB component [K02753; EC 2.7.1.-]
- bglF (SSARUM_000087): beta-glucoside PTS system EIICBA component [K02757; EC 2.7.1.-]
- SSARUM_004451: PTS lactose\/cellobiose transporter subunit IIA [K02759; EC 2.7.1.196, 2.7.1.205]
- SSARUM_000762: PTS sugar transporter subunit IIB [K02760; EC 2.7.1.196, 2.7.1.205]
- chbC (SSARUM_000763): cellobiose PTS system EIIC component [K02761]
- fruA (SSARUM_003192): (GenBank) PTS fructose transporter subunit IIBC [K02770; EC 2.7.1.202]
- crr (SSARUM_003437): sugar PTS system EIIA component [K02777; EC 2.7.1.-]
- ptsG (SSARUM_001842): (GenBank) PTS glucose transporter subunit IIBC [K02779; EC 2.7.1.199]
- srlB (SSARUM_003550): (GenBank) PTS glucitol\/sorbitol transporter subunit IIA [K02781; EC 2.7.1.198]
- SSARUM_003549: PTS glucitol\/sorbitol transporter subunit IIB [K02782; EC 2.7.1.198]
- ptsH (SSARUM_003435): phosphocarrier protein HPr [K02784]
- SSARUM_001625: PTS transporter subunit EIIC [K02791; EC 2.7.1.199, 2.7.1.208]
- malX (SSARUM_002181): (GenBank) maltose\/glucose-specific PTS transporter subunit IIBC [K02791; EC 2.7.1.199, 2.7.1.208]
- manX (SSARUM_002743): (GenBank) PTS mannose transporter subunit IIAB [K02794; EC 2.7.1.191]
- SSARUM_000031: PTS mannitol transporter subunit IICBA [K02800; EC 2.7.1.197]
- nagE (SSARUM_001138): (GenBank) N-acetylglucosamine-specific PTS transporter subunit IIBC [K02804; EC 2.7.1.193]
- ptsN (SSARUM_004235): nitrogen PTS system EIIA component [K02806; EC 2.7.1.-]
- SSARUM_003642: PTS transporter subunit EIIC [K02810; EC 2.7.1.211]
- SSARUM_004068: sucrose-specific PTS transporter subunit IIBC [K02810; EC 2.7.1.211]
- treB (SSARUM_000430): (GenBank) PTS trehalose transporter subunit IIBC [K02819; EC 2.7.1.201]
- SSARUM_003298: PTS sugar transporter subunit IIA [K02821; EC 2.7.1.194]
- ulaC (SSARUM_004500): (GenBank) PTS ascorbate transporter subunit IIA [K02821; EC 2.7.1.194]
- SSARUM_003297: PTS sugar transporter subunit IIB [K02822; EC 2.7.1.194]
- ulaB (SSARUM_004501): (GenBank) PTS ascorbate transporter subunit IIB [K02822; EC 2.7.1.194]
- ptsI (SSARUM_003436): (GenBank) phosphoenolpyruvate-protein phosphotransferase PtsI [K08483; EC 2.7.3.9]
- ptsP (SSARUM_003810): (GenBank) phosphoenolpyruvate--protein phosphotransferase [K08484; EC 2.7.3.9]
- npr (SSARUM_004237): phosphocarrier protein NPr [K08485]
- fruB (SSARUM_003194): (GenBank) fused PTS fructose transporter subunit IIA\/HPr protein [K11183; EC 2.7.1.202]

The pathway described above: Phosphotransferase system (PTS) - Serratia sarumanii
KEGG pathway ssar02060
Class: Environmental Information Processing > Membrane transport

The phosphoenolpyruvate (PEP)-dependent phosphotransferase system (PTS) is a major mechanism used by bacteria for uptake of carbohydrates, particularly hexoses, hexitols, and disaccharides, where the source of energy is from PEP. The PTS consists of two general components, enzyme I (EI) and histidine phosphocarrier protein (HPr), and of membrane-bound sugar specific permeases (enzymes II). Each enzyme II (EII) complex consists of one or two hydrophobic integral membrane domains (domains C and D) and two hydrophilic domains (domains A and B). EII complexes may exist as distinct proteins or as a single multidomain protein. The PTS catalyzes the uptake of carbohydrates and their conversion into their respective phosphoesters during transport. There are four successive phosphoryl transfers in the PTS. Initial autophosphorylation of EI, using PEP as a substrate, is followed by transfer of the phosphoryl group from EI to HPr. EIIA catalyzes the self-phosphoryl transfer from HPr after which the phosphoryl group is transferred to histidine or cysteine residues of EIIB. The sugar is transported through the membrane-bound EIIC and is phosphorylated by the appropriate sugar-specific EIIB.
